One subsystem of EMBL GEMs Pediococcus inopinatus DSM 20285, a genome-scale metabolic model of Pediococcus inopinatus DSM 20285: 3 reactions.
The model file names no subsystems; reactions are grouped by the subsystem or pathway that their identifiers have in BiGG, VMH, KEGG or MetaCyc, so a group may be only a fragment of its pathway.

1. Fatty acid biosynthesis (n-C10:0)
   Acetoacetyl-ACP + 11 H+ + 3 Malonyl-[acyl-carrier protein] + 8 NADPH → 3 Acyl carrier protein + 3 CO2 + Decanoyl-ACP (n-C10:0ACP) + 4 H2O + 8 NADP+  (cytosol)

2. Fatty acid biosynthesis (n-C14:0)
   Dodecanoyl-ACP (n-C12:0ACP) + 3 H+ + Malonyl-[acyl-carrier protein] + 2 NADPH → Acyl carrier protein + CO2 + H2O + Myristoyl-ACP (n-C14:0ACP) + 2 NADP+  (cytosol)

3. Fatty acid biosynthesis (n-C20:0)
   3 H+ + Malonyl-[acyl-carrier protein] + 2 NADPH + Octadecanoyl-ACP (n-C18:0ACP) → Acyl carrier protein + CO2 + H2O + 2 NADP+ + Eicosanoyl-ACP (n-C20:0)  (cytosol)

Subsystem: Fatty acid synthesis